Organism: Oryza sativa Japonica Group
Source: MapMan bin assignment (MapMan store resource 541)

Component DRD1 (4):
LOC107277180, LOC4340671, LOC4343066, LOC9267584

Component DMS3 (1):
- LOC4327777 (protein DEFECTIVE IN MERISTEM SILENCING 3)

MapMan bin: Chromatin organisation > DNA methylation > RNA-directed DNA methylation (RdDM) pathway > DNA methylation accessory complex (DDR)
Identifier: 12.5.1.14
Parent bin: Chromatin organisation > DNA methylation > RNA-directed DNA methylation (RdDM) pathway
Child terms with annotated genes: Chromatin organisation > DNA methylation > RNA-directed DNA methylation (RdDM) pathway > DNA methylation accessory complex (DDR) > component DRD1 (4); Chromatin organisation > DNA methylation > RNA-directed DNA methylation (RdDM) pathway > DNA methylation accessory complex (DDR) > component DMS3 (1)
